Organism: Aegithalos caudatus. Proteins placed by automatic annotation (unreviewed entries).

Sub-pathway: sn-glycerol 3-phosphate from glycerol
Step 1 of 1: glycerol kinase (EC 2.7.1.30). Genes: Gk_0 (AEGCAU_R12593, A0A850Y440)
  glycerol + ATP = sn-glycerol 3-phosphate + ADP + H(+) [RHEA:21644]

Not placed at a step:
Other members. Genes: Gk_1 (AEGCAU_R06774, A0A850YT93)

Pathway: glycerol degradation via glycerol kinase pathway (polyol metabolism) in Aegithalos caudatus.
